# Sulfur relay system - Methanothrix harundinacea
KEGG pathway mhi04122
Organism: Methanothrix harundinacea (Prokaryotes > Archaea > Methanobacteriota > Methanothrix)
Derived from the reference map by orthology, which does not show that the pathway is active here.
Class: Genetic Information Processing > Folding, sorting and degradation

[Interactions and regulation (reference wiring, genes placed by orthology)]
* Mhar_1207 [iscS] activates Mhar_0023 [TST] group (Mhar_0023 [TST], Mhar_1146 [TST], Mhar_1455 [TST], Mhar_1542 [TST], Mhar_1556 [TST], Mhar_1559 [TST], Mhar_2038 [TST]).
* Mhar_1261 [moaD]/Mhar_1265 [moaD] binds Mhar_1262 [moeB].
* Mhar_1261 [moaD]/Mhar_1265 [moaD] activates Mhar_1266 [MOCS2B].
* Mhar_1207 [iscS] activates Mhar_1262 [moeB].
* Mhar_1207 [iscS] activates Mhar_1535 [thiI].

[Genes]
* Mhar_1207: Cysteine desulfurase NifS [K04487; EC 2.8.1.7]
* Mhar_0023: Rhodanese domain protein [K01011; EC 2.8.1.1, 2.8.1.2]
* Mhar_1146: hypothetical protein [K01011; EC 2.8.1.1, 2.8.1.2]
* Mhar_1455: Rhodanese domain protein [K01011; EC 2.8.1.1, 2.8.1.2]
* Mhar_1542: hypothetical protein [K01011; EC 2.8.1.1, 2.8.1.2]
* Mhar_1556: Rhodanese domain protein [K01011; EC 2.8.1.1, 2.8.1.2]
* Mhar_1559: Rhodanese domain protein [K01011; EC 2.8.1.1, 2.8.1.2]
* Mhar_2038: Rhodanese domain protein [K01011; EC 2.8.1.1, 2.8.1.2]
* Mhar_1266: Molybdopterin synthase subunit MoaE [K03635; EC 2.8.1.12]
* Mhar_2189: putative molybdenum cofactor biosynthesis protein A [K03639; EC 4.1.99.22]
* Mhar_1261: Molybdopterin synthase subunit MoaD [K03636]
* Mhar_1265: Molybdopterin synthase subunit MoaD [K03636]
* Mhar_1262: MoeB/thiF molybdopterin or thiamine synthase protein [K21029; EC 2.7.7.80]
* Mhar_0414: Molybdenum cofactor biosynthesis protein C [K03637; EC 4.6.1.17]
* Mhar_0363: Molybdenum cofactor synthesis domain protein [K03638; EC 2.7.7.75]
* Mhar_1535: Thiamine biosynthesis/tRNA modification protein ThiI [K03151; EC 2.8.1.4]
* Mhar_0419: hypothetical protein [K03154]
